Pantothenate and CoA biosynthesis - Halorussus vallis
KEGG pathway haxy00770
Organism: Halorussus vallis (Prokaryotes > Archaea > Methanobacteriota > Halorussus)
Projected from a reference pathway through KEGG orthologs, so not all of it need apply to this organism.
Class: Metabolism > Metabolism of cofactors and vitamins

[Coenzyme A biosynthesis, archaea, 2-oxoisovalerate => 4-phosphopantoate => CoA (module M00914, complete in this genome)]
1. 3-Methyl-2-oxobutanoic acid => 2-Dehydropantoate. 5,10-Methylenetetrahydrofolate + 3-Methyl-2-oxobutanoic acid + H2O <=> Tetrahydrofolate + 2-Dehydropantoate (R01226, EC 2.1.2.11). Catalysed by 3-methyl-2-oxobutanoate hydroxymethyltransferase: panB (NGM07_05980).
2. 2-Dehydropantoate <=> (R)-Pantoate. (R)-Pantoate + NADP+ <=> 2-Dehydropantoate + NADPH + H+ (R02472, EC 1.1.1.169). Catalysed by 2-dehydropantoate 2-reductase: NGM07_11790.
3. (R)-Pantoate => (R)-4-Phosphopantoate. ATP + (R)-Pantoate <=> ADP + (R)-4-Phosphopantoate (R09378, EC 2.7.1.169). Catalysed by pantoate kinase: NGM07_16720, NGM07_17660.
4. (R)-4-Phosphopantoate => D-4'-Phosphopantothenate. ATP + (R)-4-Phosphopantoate + beta-Alanine <=> AMP + Diphosphate + D-4'-Phosphopantothenate (R09379, EC 6.3.2.36). Catalysed by 4-phosphopantoate---beta-alanine ligase: NGM07_16715.
5. D-4'-Phosphopantothenate => (R)-4'-Phosphopantothenoyl-L-cysteine. CTP + D-4'-Phosphopantothenate + L-Cysteine <=> CMP + Diphosphate + (R)-4'-Phosphopantothenoyl-L-cysteine (R04231, EC 6.3.2.5). Catalysed by phosphopantothenoylcysteine decarboxylase / phosphopantothenate---cysteine ligase: coaBC (NGM07_19645).
6. (R)-4'-Phosphopantothenoyl-L-cysteine => Pantetheine 4'-phosphate. (R)-4'-Phosphopantothenoyl-L-cysteine <=> Pantetheine 4'-phosphate + CO2 (R03269, EC 4.1.1.36). Catalysed by phosphopantothenoylcysteine decarboxylase / phosphopantothenate---cysteine ligase: coaBC.
7. Pantetheine 4'-phosphate <=> Dephospho-CoA. ATP + Pantetheine 4'-phosphate <=> Diphosphate + Dephospho-CoA (R03035, EC 2.7.7.3). Catalysed by pantetheine-phosphate adenylyltransferase: NGM07_03420.
8. Dephospho-CoA => CoA. GTP + Dephospho-CoA <=> GDP + CoA (R12608, EC 2.7.1.237). Catalysed by GTP-dependent dephospho-CoA kinase: NGM07_10005.

[Pantothenate biosynthesis, valine/L-aspartate => pantothenate (module M00119, partly present)]
1. L-Valine <=> 3-Methyl-2-oxobutanoic acid. L-Valine + 2-Oxoglutarate <=> 3-Methyl-2-oxobutanoic acid + L-Glutamate (R01214, EC 2.6.1.42). Catalysed by branched-chain amino acid aminotransferase: NGM07_13005, NGM07_17795.
2. 3-Methyl-2-oxobutanoic acid => 2-Dehydropantoate. Reaction R01226 (panB), as in step 1 of module M00914.
3. 2-Dehydropantoate <=> (R)-Pantoate. Reaction R02472 (NGM07_11790), as in step 2 of module M00914.
4. New starting compound: L-Aspartate => beta-Alanine. L-Aspartate <=> beta-Alanine + CO2 (R00489, EC 4.1.1.11). Catalysed by tyrosine decarboxylase / aspartate 1-decarboxylase: mfnA (NGM07_17095).
5. (R)-Pantoate + beta-Alanine => Pantothenate. Reaction R02473. No gene is listed for this step.

[Further reactions]
  3-Aminopropanal => beta-Alanine. 3-Aminopropanal + NAD+ + H2O <=> beta-Alanine + NADH + H+ (R00904, EC 1.2.1.3). Catalysed by aldehyde dehydrogenase (NAD+): NGM07_02830, NGM07_09865, NGM07_20185, NGM07_21650, NGM07_21730, NGM07_22515.
  Pyruvate => (S)-2-Acetolactate. (S)-2-Acetolactate + CO2 <=> 2 Pyruvate (R00226, EC 2.2.1.6). Catalysed by acetolactate synthase I/II/III large subunit: ilvB (NGM07_02655), NGM07_20545, NGM07_21660; acetolactate synthase I/III small subunit: ilvN (NGM07_02650).
  (S)-2-Acetolactate => (R)-2,3-Dihydroxy-3-methylbutanoate. (R)-2,3-Dihydroxy-3-methylbutanoate + NADP+ <=> (S)-2-Acetolactate + NADPH + H+ (R04439, EC 1.1.1.86). Catalysed by ketol-acid reductoisomerase: ilvC (NGM07_02645).
  (R)-2,3-Dihydroxy-3-methylbutanoate => 3-Methyl-2-oxobutanoic acid. (R)-2,3-Dihydroxy-3-methylbutanoate <=> 3-Methyl-2-oxobutanoic acid + H2O (R04441, EC 4.2.1.9). Catalysed by dihydroxy-acid dehydratase: ilvD (NGM07_06950).
  5,6-Dihydrouracil => 3-Ureidopropionate. 5,6-Dihydrouracil + H2O <=> 3-Ureidopropionate (R02269, EC 3.5.2.2). Catalysed by dihydropyrimidinase: NGM07_22820.
  3-Ureidopropionate => beta-Alanine. 3-Ureidopropionate + H2O <=> beta-Alanine + CO2 + Ammonia (R00905, EC 3.5.1.6). Catalysed by beta-ureidopropionase / N-carbamoyl-L-amino-acid hydrolase: NGM07_09070.

[Modules complete in this genome]
  Valine/isoleucine biosynthesis, pyruvate => valine / 2-oxobutanoate => isoleucine (M00019)
  Coenzyme A biosynthesis, archaea, 2-oxoisovalerate => 4-phosphopantoate => CoA (M00914)
